A KEGG organism pathway
Organism: Minwuia sp. contig_746 (Prokaryotes > Bacteria > Alphaproteobacteria > Minwuia)
The steps and any description are KEGG's general ones. This genome's genes are matched to them by orthology.
Only part of this genome's gene assignments is listed here.

Reactions:
- D-Mannose 6-phosphate <=> D-Mannose 1-phosphate (R01818, EC 5.4.2.8). Catalysed by phosphomannomutase: pgmG (ACMVY4_07060).
- D-Fructose 1,6-bisphosphate => D-Fructose 6-phosphate. D-Fructose 1,6-bisphosphate + H2O <=> D-Fructose 6-phosphate + Orthophosphate (R00762, EC 3.1.3.11). Catalysed by fructose-1,6-bisphosphatase II / sedoheptulose-1,7-bisphosphatase: glpX (ACMVY4_15590).
- D-Glyceraldehyde 3-phosphate <=> Glycerone phosphate (R01015, EC 5.3.1.1). Catalysed by triosephosphate isomerase (TIM): tpiA (ACMVY4_16025).
- D-Allose 6-phosphate <=> D-Allulose 6-phosphate (R09030, EC 5.3.1.6). Catalysed by ribose 5-phosphate isomerase B: rpiB (ACMVY4_20420).

This pathway is Fructose and mannose metabolism - Minwuia sp. contig_746.
KEGG pathway minw00051
Class: Metabolism > Carbohydrate metabolism

Modules complete in this genome:
- GDP-Man biosynthesis, Fru-6P => GDP-Man (M01000)
